ecModel (Yeast-Species-GEMs, ec_Zygosaccharomyces_rouxii_GEM): Reactions with no subsystem (part 1 of 17)
Organism: Zygosaccharomyces rouxii
3297 reactions and 568 genes.

reaction | equation | compartment | EC | gene rule | PMID
r_0067: 4-aminobenzoate synthase | 4-amino-4-deoxychorismate => 4-aminobenzoate + H+ + pyruvate | cytoplasm | 4.1.3.38 | C5DVL4_ZYGRC | -
r_1605: 4-aminobenzoate transport | 4-aminobenzoate [cytoplasm] => 4-aminobenzoate [extracellular] | several | - | - | -
r_1605_REV: 4-aminobenzoate transport (reversible) | 4-aminobenzoate [extracellular] => 4-aminobenzoate [cytoplasm] | several | - | - | -
r_1606: 4-aminobenzoate transport | 4-aminobenzoate [cytoplasm] => 4-aminobenzoate [mitochondrion] | several | - | - | -
r_1606_REV: 4-aminobenzoate transport (reversible) | 4-aminobenzoate [mitochondrion] => 4-aminobenzoate [cytoplasm] | several | - | - | -
r_2034: pyruvate transport | H+ [cytoplasm] + pyruvate [cytoplasm] => H+ [mitochondrion] + pyruvate [mitochondrion] | several | - | C5DZZ7_ZYGRC and ZYRO0F13530g | -
r_1138: D-lactate/pyruvate antiport | (R)-lactate [cytoplasm] + pyruvate [mitochondrion] => (R)-lactate [mitochondrion] + pyruvate [cytoplasm] | several | - | - | -
r_1138_REV: D-lactate/pyruvate antiport (reversible) | (R)-lactate [mitochondrion] + pyruvate [cytoplasm] => (R)-lactate [cytoplasm] + pyruvate [mitochondrion] | several | - | - | -
r_1137: D-lactate transport | (R)-lactate [cytoplasm] + H+ [cytoplasm] => (R)-lactate [mitochondrion] + H+ [mitochondrion] | several | - | - | -
r_4579: pyruvate:pyruvate acetaldehydetransferase (decarboxylating); (S)-2-acetolactate pyruvate-lyase (carboxylating) | H+ + 2 pyruvate => CO2 + (2S)-2-acetolactate | cytoplasm | 2.2.1.6 | - | -
r_4580_REV: (R)-2,3-dihydroxy-3-methylbutanoate:NADP+ oxidoreductase (isomerizing) (reversible) | H+ + NADPH + (2S)-2-acetolactate => NADP(+) + (R)-2,3-dihydroxy-3-methylbutanoate | cytoplasm | 1.1.1.383, 1.1.1.86 | - | -
r_0321: D-arabinose 1-dehydrogenase (NADP) | D-arabinose + NADP(+) => D-arabinono-1,4-lactone + H+ + NADPH | cytoplasm | 1.1.1.117 | C5DR75_ZYGRC | -
r_0319: D-arabinono-1,4-lactone oxidase | D-arabinono-1,4-lactone + oxygen => dehydro-D-arabinono-1,4-lactone + hydrogen peroxide | cytoplasm | 1.1.3.37 | C5DP67_ZYGRC | -
r_0319_REV: D-arabinono-1,4-lactone oxidase (reversible) | dehydro-D-arabinono-1,4-lactone + hydrogen peroxide => D-arabinono-1,4-lactone + oxygen | cytoplasm | 1.1.3.37 | C5DP67_ZYGRC | -
r_1963: NADP(+) transport | NADP(+) [cytoplasm] => NADP(+) [endoplasmic reticulum] | several | - | - | -
r_1963_REV: NADP(+) transport (reversible) | NADP(+) [endoplasmic reticulum] => NADP(+) [cytoplasm] | several | - | - | -
r_3530: NADP(+) transport, cytoplasm-ER membrane | NADP(+) [cytoplasm] => NADP(+) [endoplasmic reticulum membrane] | several | - | - | -
r_3530_REV: NADP(+) transport, cytoplasm-ER membrane (reversible) | NADP(+) [endoplasmic reticulum membrane] => NADP(+) [cytoplasm] | several | - | - | -
r_3584: NADP(+) transport, cytoplasm-lipid particle | NADP(+) [cytoplasm] => NADP(+) [lipid particle] | several | - | - | -
r_3584_REV: NADP(+) transport, cytoplasm-lipid particle (reversible) | NADP(+) [lipid particle] => NADP(+) [cytoplasm] | several | - | - | -
r_4198: Benzil reductase ((S)-benzoin forming) IRC24 (EC 1.1.1.320) (Increased recombination centers protein 24) | NADP(+) + (S)-benzoin => H+ + NADPH + benzil | cytoplasm | 1.1.1.320 | ZYRO0D00506g or ZYRO0D00506g | -
r_4198_REV: Benzil reductase ((S)-benzoin forming) IRC24 (EC 1.1.1.320) (Increased recombination centers protein 24) (reversible) | H+ + NADPH + benzil => NADP(+) + (S)-benzoin | cytoplasm | 1.1.1.320 | ZYRO0D00506g or ZYRO0D00506g | -
r_4330: Pyridoxine:NADP+ 4-oxidoreductase | NADP(+) + pyridoxine => H+ + NADPH + pyridoxal | cytoplasm | 1.1.1.65 | ZYRO0C06468g | -
r_2025: pyridoxal kinase | ATP + pyridoxal => ADP + H+ + pyridoxal 5'-phosphate | cytoplasm | - | C5DVP5_ZYGRC | -
r_4211_REV: D-ribose 5-phosphate,D-glyceraldehyde 3-phosphate pyridoxal 5-phosphate-lyase (glutamine-hydrolyzing) (reversible) | H+ + 3 H2O + L-glutamate + phosphate + pyridoxal 5'-phosphate => glyceraldehyde 3-phosphate + L-glutamine + aldehydo-D-ribose 5-phosphate | cytoplasm | 4.3.3.6, 3.5.1.2 | C5DZB8_ZYGRC | -
r_4211: D-ribose 5-phosphate,D-glyceraldehyde 3-phosphate pyridoxal 5-phosphate-lyase (glutamine-hydrolyzing) | glyceraldehyde 3-phosphate + L-glutamine + aldehydo-D-ribose 5-phosphate => H+ + 3 H2O + L-glutamate + phosphate + pyridoxal 5'-phosphate | cytoplasm | 4.3.3.6, 3.5.1.2 | C5DZB8_ZYGRC | -
r_1118: aspartate-glutamate transporter | L-aspartate [mitochondrion] + L-glutamate [cytoplasm] => L-aspartate [cytoplasm] + L-glutamate [mitochondrion] | several | - | C5E434_ZYGRC | -
r_1659: aspartate-glutamate transporter | L-aspartate [cytoplasm] + L-glutamate [peroxisome] => L-aspartate [peroxisome] + L-glutamate [cytoplasm] | several | - | - | -
r_1659_REV: aspartate-glutamate transporter (reversible) | L-aspartate [peroxisome] + L-glutamate [cytoplasm] => L-aspartate [cytoplasm] + L-glutamate [peroxisome] | several | - | - | -
r_1190_REV: L-aspartate transport (reversible) | H+ [cytoplasm] + L-aspartate [cytoplasm] => H+ [extracellular] + L-aspartate [extracellular] | several | - | ZYRO0D17908g or ZYRO0A00308g or ZYRO0D09086g or C5DZ15_ZYGRC or Zygosaccharomyces_rouxii@Seq_2389 or ZYRO0G12342g or ZYRO0D17952g or C5DV44_ZYGRC | -
r_1190: L-aspartate transport | H+ [extracellular] + L-aspartate [extracellular] => H+ [cytoplasm] + L-aspartate [cytoplasm] | several | - | ZYRO0D17908g or ZYRO0A00308g or ZYRO0D09086g or C5DZ15_ZYGRC or Zygosaccharomyces_rouxii@Seq_2389 or ZYRO0G12342g or ZYRO0D17952g or C5DV44_ZYGRC | -
r_1194: L-glutamate transport | L-glutamate [cytoplasm] => L-glutamate [mitochondrion] | several | - | C5E434_ZYGRC | -
r_0818: ornithine transacetylase | L-glutamate + N(2)-acetyl-L-ornithine => N-acetyl-L-glutamate + ornithine | mitochondrion | 2.3.1.1, 2.3.1.35 | - | -
r_4476_REV: N-acetyl-L-glutamate transport (reversible) | N-acetyl-L-glutamate [mitochondrion] => N-acetyl-L-glutamate [cytoplasm] | several | - | - | -
r_4476: N-acetyl-L-glutamate transport | N-acetyl-L-glutamate [cytoplasm] => N-acetyl-L-glutamate [mitochondrion] | several | - | - | -
r_4475_REV: N-acetyl-L-glutamate transport (reversible) | N-acetyl-L-glutamate [cytoplasm] => N-acetyl-L-glutamate [extracellular] | several | - | - | -
r_4475: N-acetyl-L-glutamate transport | N-acetyl-L-glutamate [extracellular] => N-acetyl-L-glutamate [cytoplasm] | several | - | - | -
r_1237: ornithine transport | H+ [cytoplasm] + ornithine [mitochondrion] => H+ [mitochondrion] + ornithine [cytoplasm] | several | - | C5DQR4_ZYGRC | -
r_1238_REV: orntithine transport (reversible) | H+ [cytoplasm] + ornithine [cytoplasm] => H+ [extracellular] + ornithine [extracellular] | several | - | ZYRO0F16654g or C5DZ15_ZYGRC or Zygosaccharomyces_rouxii@Seq_2389 or ZYRO0G12342g or ZYRO0D17952g or C5DYY0_ZYGRC or C5DV44_ZYGRC | -
r_1238: orntithine transport | H+ [extracellular] + ornithine [extracellular] => H+ [cytoplasm] + ornithine [cytoplasm] | several | - | ZYRO0F16654g or C5DZ15_ZYGRC or Zygosaccharomyces_rouxii@Seq_2389 or ZYRO0G12342g or ZYRO0D17952g or C5DYY0_ZYGRC or C5DV44_ZYGRC | -
r_1890: L-glutamate transport | L-glutamate [cytoplasm] => L-glutamate [nucleus] | several | - | - | -
r_1890_REV: L-glutamate transport (reversible) | L-glutamate [nucleus] => L-glutamate [cytoplasm] | several | - | - | -
r_4355: 2-aminobutanoate:2-oxoglutarate aminotransferase | 2-oxobutanoate + L-glutamate => 2-oxoglutarate + 2-aminobutanoate | cytoplasm | 2.6.1.42 | - | -
r_1029: taurine dioxygenase | 2-oxoglutarate + oxygen + taurine => aminoacetaldehyde + CO2 + H+ + succinate + sulphite | cytoplasm | 1.14.11.- | C5DWX0_ZYGRC | -
r_1264: succinate transport | phosphate [mitochondrion] + succinate [cytoplasm] => phosphate [cytoplasm] + succinate [mitochondrion] | several | - | C5DUN5_ZYGRC | -
r_0454_REVNo1: fumarate reductase (reversible) (No1) | FAD [mitochondrion] + succinate [mitochondrion] + 4.2215e-07 prot_C5DXJ2 [cytoplasm] => FADH2 [mitochondrion] + fumarate [mitochondrion] | several | - | C5DXJ2_ZYGRC | -
r_1265: succinate-fumarate transport | fumarate [mitochondrion] + succinate [cytoplasm] => fumarate [cytoplasm] + succinate [mitochondrion] | several | - | C5E129_ZYGRC | -
r_1796_REV: formate transport (reversible) | fumarate [cytoplasm] => fumarate [extracellular] | several | - | - | -
r_1796: formate transport | fumarate [extracellular] => fumarate [cytoplasm] | several | - | - | -
r_0455No1: soluble fumarate reductase (No1) | FADH2 + fumarate + 4.2215e-07 prot_C5DXJ2 => FAD + succinate | cytoplasm | - | C5DXJ2_ZYGRC | -
r_2057_REV: succinate transport (reversible) | succinate [cytoplasm] => succinate [extracellular] | several | - | - | -
r_2057: succinate transport | succinate [extracellular] => succinate [cytoplasm] | several | - | - | -
r_4274_REV: O-Succinyl-L-homoserine succinate-lyase (deaminating; 2-oxobutanoate-forming) (reversible) | 2-oxobutanoate + ammonium + H+ + succinate => H2O + O-succinyl-L-homoserine | cytoplasm | 2.5.1.48 | C5DRG8_ZYGRC | -
r_4274: O-Succinyl-L-homoserine succinate-lyase (deaminating; 2-oxobutanoate-forming) | H2O + O-succinyl-L-homoserine => 2-oxobutanoate + ammonium + H+ + succinate | cytoplasm | 2.5.1.48 | C5DRG8_ZYGRC | -
r_1585: 2-oxobutanoate transporter | 2-oxobutanoate [cytoplasm] => 2-oxobutanoate [mitochondrion] | several | - | - | -
r_1585_REV: 2-oxobutanoate transporter (reversible) | 2-oxobutanoate [mitochondrion] => 2-oxobutanoate [cytoplasm] | several | - | - | -
r_4484_REV: O4-succinyl-L-homoserine:hydrogen sulfide S-(3-amino-3-carboxypropyl)transferase; O-succinyl-L-homoserine succinate-lyase (adding hydrogen sulfide) (reversible) | L-homocysteine + succinate => hydrogen sulfide + O-succinyl-L-homoserine | cytoplasm | 2.5.1.-, 2.5.1.48 | C5DRG8_ZYGRC | -
r_4481: Hydrogen sulfide oxidation | hydrogen sulfide + 2 oxygen => H+ + sulphate | cytoplasm | - | - | -
r_4329: Putative sulfate transporter YPR003C | sulphate [cytoplasm] => sulphate [endoplasmic reticulum] | several | - | ZYRO0F04796g | -
r_4329_REV: Putative sulfate transporter YPR003C (reversible) | sulphate [endoplasmic reticulum] => sulphate [cytoplasm] | several | - | ZYRO0F04796g | -
r_4599: ion pseudoreaction | 3.04e-05 iron(2+) + 0.00363 potassium + 0.00397 sodium + 0.02 sulphate + 0.00129 chloride + 0.00273 Mn(2+) + 0.000748 Zn(2+) + 0.000217 Ca(2+) + 0.00124254 Mg(2+) + 0.000659 Cu2(+) => ion | cytoplasm | - | - | -
r_4041: biomass pseudoreaction | 55.3 ATP + 55.3 H2O + lipid + protein + carbohydrate + RNA + DNA + cofactor + ion => 55.3 ADP + biomass + 55.3 H+ + 55.3 phosphate | cytoplasm | - | - | -
r_4484: O4-succinyl-L-homoserine:hydrogen sulfide S-(3-amino-3-carboxypropyl)transferase; O-succinyl-L-homoserine succinate-lyase (adding hydrogen sulfide) | hydrogen sulfide + O-succinyl-L-homoserine => L-homocysteine + succinate | cytoplasm | 2.5.1.-, 2.5.1.48 | C5DRG8_ZYGRC | -
r_0455_REVNo1: soluble fumarate reductase (reversible) (No1) | FAD + succinate + 4.2215e-07 prot_C5DXJ2 => FADH2 + fumarate | cytoplasm | - | C5DXJ2_ZYGRC | -
r_1000No1: fumarate reductase (FMN) (No1) | FMNH2 + fumarate + 4.2215e-07 prot_C5DXJ2 => FMN + succinate | cytoplasm | - | C5DXJ2_ZYGRC | -
r_1000_REVNo1: fumarate reductase (FMN) (reversible) (No1) | FMN + succinate + 4.2215e-07 prot_C5DXJ2 => FMNH2 + fumarate | cytoplasm | - | C5DXJ2_ZYGRC | -
r_4273: ethylnitronate:oxygen 2-oxidoreductase (nitrite-forming) | FMNH2 + oxygen + Ethylnitronate => acetaldehyde + FMN + 2 H+ + H2O + Nitrite | cytoplasm | 1.13.12.16 | ZYRO0G15466g | -
r_1632_REV: acetaldehyde transport (reversible) | acetaldehyde [cytoplasm] => acetaldehyde [mitochondrion] | several | - | - | -
r_1632: acetaldehyde transport | acetaldehyde [mitochondrion] => acetaldehyde [cytoplasm] | several | - | - | -
r_1633_REV: acetaldehyde transport (reversible) | acetaldehyde [cytoplasm] => acetaldehyde [extracellular] | several | - | - | -
r_1633: acetaldehyde transport | acetaldehyde [extracellular] => acetaldehyde [cytoplasm] | several | - | - | -
r_4432: FMNH2-dependent alkanesulfonate monooxygenase | FMNH2 + oxygen + 2-hydroxyethane-1-sulfonate => FMN + glycolaldehyde + H+ + H2O + sulphite | cytoplasm | 1.14.14.5 | - | -
r_1812: glycoaldehyde transport | glycolaldehyde [cytoplasm] => glycolaldehyde [mitochondrion] | several | - | - | -
r_1812_REV: glycoaldehyde transport (reversible) | glycolaldehyde [mitochondrion] => glycolaldehyde [cytoplasm] | several | - | - | -
r_1813_REV: glycoaldehyde transport (reversible) | glycolaldehyde [cytoplasm] => glycolaldehyde [extracellular] | several | - | - | -
r_1813: glycoaldehyde transport | glycolaldehyde [extracellular] => glycolaldehyde [cytoplasm] | several | - | - | -
r_1267: sulfite transport | sulphite [cytoplasm] => sulphite [extracellular] | several | - | C5DYP2_ZYGRC | -
r_4626: sulphite transport | sulphite [cytoplasm] => sulphite [mitochondrion] | several | - | - | -
r_4326_REV: thiosulfate:cyanide sulfurtranserase (reversible) | H+ + sulphite + thiocyanate => hydrogen cyanide + thiosulfate | mitochondrion | 2.8.1.1, 2.8.1.- | ZYRO0A05874g | -
r_4326: thiosulfate:cyanide sulfurtranserase | hydrogen cyanide + thiosulfate => H+ + sulphite + thiocyanate | mitochondrion | 2.8.1.1, 2.8.1.- | ZYRO0A05874g | -
r_4626_REV: sulphite transport (reversible) | sulphite [mitochondrion] => sulphite [cytoplasm] | several | - | - | -
r_4625_REV: thiosulfate transport (reversible) | thiosulfate [mitochondrion] => thiosulfate [cytoplasm] | several | - | - | -
r_4625: thiosulfate transport | thiosulfate [cytoplasm] => thiosulfate [mitochondrion] | several | - | - | -
r_4382_REV: thiosulfate:ferricytochrome-c oxidoreductase (reversible) | 2 ferrocytochrome c [mitochondrion] + 2 thiosulfate [cytoplasm] => 2 ferricytochrome c [mitochondrion] + tetrathionate [cytoplasm] | several | 1.8.2.2 | - | -
r_4382: thiosulfate:ferricytochrome-c oxidoreductase | 2 ferricytochrome c [mitochondrion] + tetrathionate [cytoplasm] => 2 ferrocytochrome c [mitochondrion] + 2 thiosulfate [cytoplasm] | several | 1.8.2.2 | - | -
r_4462_REV: thiosulfate transport (reversible) | thiosulfate [cytoplasm] => thiosulfate [extracellular] | several | - | - | -
r_4462: thiosulfate transport | thiosulfate [extracellular] => thiosulfate [cytoplasm] | several | - | - | -
r_4383_REV: etrathionate transport via diffusion (reversible) | tetrathionate [cytoplasm] => tetrathionate [extracellular] | several | - | - | -
r_4383: etrathionate transport via diffusion | tetrathionate [extracellular] => tetrathionate [cytoplasm] | several | - | - | -
r_4622: hydrogen sulfide transport | hydrogen sulfide [cytoplasm] => hydrogen sulfide [mitochondrion] | several | - | - | -
r_4249: O3-acetyl-L-serine:hydrogen-sulfide 2-amino-2-carboxyethyltransferase; O3-acetyl-L-serine acetate-lyase (adding hydrogen sulfide) | O-acetyl-L-serine + hydrogen sulfide => acetate + L-cysteine | mitochondrion | 2.5.1.47 | C5E0A9_ZYGRC | -
r_4249_REV: O3-acetyl-L-serine:hydrogen-sulfide 2-amino-2-carboxyethyltransferase; O3-acetyl-L-serine acetate-lyase (adding hydrogen sulfide) (reversible) | acetate + L-cysteine => O-acetyl-L-serine + hydrogen sulfide | mitochondrion | 2.5.1.47 | C5E0A9_ZYGRC | -
r_4621_REV: O-acetyl-L-serine transport (reversible) | O-acetyl-L-serine [mitochondrion] => O-acetyl-L-serine [cytoplasm] | several | - | - | -
r_4621: O-acetyl-L-serine transport | O-acetyl-L-serine [cytoplasm] => O-acetyl-L-serine [mitochondrion] | several | - | - | -
r_4622_REV: hydrogen sulfide transport (reversible) | hydrogen sulfide [mitochondrion] => hydrogen sulfide [cytoplasm] | several | - | - | -
r_4173: L-cysteine:sulfur-acceptor sulfurtransferase | (sulfur carrier)-H + L-cysteine => L-alanine + (sulfur carrier)-SH | mitochondrion | 2.8.1.7 | C5E4C5_ZYGRC | -
r_1874: L-alanine transport | L-alanine [mitochondrion] => L-alanine [cytoplasm] | several | - | - | -
r_0094: 8-amino-7-oxononanoate synthase | L-alanine + pimeloyl-CoA => 8-amino-7-oxononanoate + CO2 + CoA + 4 H+ | cytoplasm | - | - | -
r_4226: L-Alanine:2-oxoglutarate aminotransferase | 2-oxoglutarate + L-alanine => L-glutamate + pyruvate | cytoplasm | 2.6.1.2 | ZYRO0C01628g | -
r_1196_REV: L-glutamate transport (reversible) | H+ [cytoplasm] + L-glutamate [cytoplasm] => H+ [extracellular] + L-glutamate [extracellular] | several | - | ZYRO0D17908g or ZYRO0A00308g or ZYRO0D09086g or C5DZ15_ZYGRC or Zygosaccharomyces_rouxii@Seq_2389 or ZYRO0G12342g or ZYRO0D17952g or C5DV44_ZYGRC | -
r_1196: L-glutamate transport | H+ [extracellular] + L-glutamate [extracellular] => H+ [cytoplasm] + L-glutamate [cytoplasm] | several | - | ZYRO0D17908g or ZYRO0A00308g or ZYRO0D09086g or C5DZ15_ZYGRC or Zygosaccharomyces_rouxii@Seq_2389 or ZYRO0G12342g or ZYRO0D17952g or C5DV44_ZYGRC | -
r_4212_REV: D-ribulose 5-phosphate,D-glyceraldehyde 3-phosphate pyridoxal 5-phosphate-lyase (reversible) | H+ + 3 H2O + L-glutamate + phosphate + pyridoxal 5'-phosphate => D-ribulose 5-phosphate + glyceraldehyde 3-phosphate + L-glutamine | cytoplasm | 4.3.3.6, 3.5.1.2 | C5DZB7_ZYGRC | -
r_4212: D-ribulose 5-phosphate,D-glyceraldehyde 3-phosphate pyridoxal 5-phosphate-lyase | D-ribulose 5-phosphate + glyceraldehyde 3-phosphate + L-glutamine => H+ + 3 H2O + L-glutamate + phosphate + pyridoxal 5'-phosphate | cytoplasm | 4.3.3.6, 3.5.1.2 | C5DZB7_ZYGRC | -
r_4226_REV: L-Alanine:2-oxoglutarate aminotransferase (reversible) | L-glutamate + pyruvate => 2-oxoglutarate + L-alanine | cytoplasm | 2.6.1.2 | ZYRO0C01628g | -
r_1099: 2-oxoadipate and 2-oxoglutarate transport | 2-oxoadipic acid [mitochondrion] + 2-oxoglutarate [cytoplasm] => 2-oxoadipic acid [cytoplasm] + 2-oxoglutarate [mitochondrion] | several | - | C5DXP1_ZYGRC | -
r_1099_REV: 2-oxoadipate and 2-oxoglutarate transport (reversible) | 2-oxoadipic acid [cytoplasm] + 2-oxoglutarate [mitochondrion] => 2-oxoadipic acid [mitochondrion] + 2-oxoglutarate [cytoplasm] | several | - | C5DXP1_ZYGRC | -
r_1112: AKG transporter, mitochonrial | 2-oxoglutarate [cytoplasm] + citrate [mitochondrion] => 2-oxoglutarate [mitochondrion] + citrate [cytoplasm] | several | - | C5DYE8_ZYGRC | -
r_2132: oxoglutarate/malate exchange | (S)-malate [cytoplasm] + 2-oxoglutarate [mitochondrion] => (S)-malate [mitochondrion] + 2-oxoglutarate [cytoplasm] | several | - | C5DXP1_ZYGRC | -
r_1126: citrate transport | (S)-malate [mitochondrion] + citrate [cytoplasm] => (S)-malate [cytoplasm] + citrate [mitochondrion] | several | - | C5DQN8_ZYGRC | -
r_1226: malate transport | (S)-malate [cytoplasm] + phosphate [mitochondrion] => (S)-malate [mitochondrion] + phosphate [cytoplasm] | several | - | C5DUN5_ZYGRC | -
r_1689: citrate/malate antiport | (S)-malate [cytoplasm] + citrate [peroxisome] => (S)-malate [peroxisome] + citrate [cytoplasm] | several | - | - | -
r_1930: malate/oxaloacetate shuttle | (S)-malate [peroxisome] + oxaloacetate [cytoplasm] => (S)-malate [cytoplasm] + oxaloacetate [peroxisome] | several | - | - | -
r_1126_REV: citrate transport (reversible) | (S)-malate [cytoplasm] + citrate [mitochondrion] => (S)-malate [mitochondrion] + citrate [cytoplasm] | several | - | C5DQN8_ZYGRC | -
r_1127: citrate transport | citrate [cytoplasm] + phosphoenolpyruvate [mitochondrion] => citrate [mitochondrion] + phosphoenolpyruvate [cytoplasm] | several | - | C5DQN8_ZYGRC | -
r_1127_REV: citrate transport (reversible) | citrate [mitochondrion] + phosphoenolpyruvate [cytoplasm] => citrate [cytoplasm] + phosphoenolpyruvate [mitochondrion] | several | - | C5DQN8_ZYGRC | -
r_1128: citrate transport | citrate [cytoplasm] + isocitrate [mitochondrion] => citrate [mitochondrion] + isocitrate [cytoplasm] | several | - | C5DQN8_ZYGRC | -
r_1128_REV: citrate transport (reversible) | citrate [mitochondrion] + isocitrate [cytoplasm] => citrate [cytoplasm] + isocitrate [mitochondrion] | several | - | C5DQN8_ZYGRC | -
r_1688: citrate/isocitrate antiport | citrate [cytoplasm] + isocitrate [peroxisome] => citrate [peroxisome] + isocitrate [cytoplasm] | several | - | - | -
r_1688_REV: citrate/isocitrate antiport (reversible) | citrate [peroxisome] + isocitrate [cytoplasm] => citrate [cytoplasm] + isocitrate [peroxisome] | several | - | - | -
r_1112_REV: AKG transporter, mitochonrial (reversible) | 2-oxoglutarate [mitochondrion] + citrate [cytoplasm] => 2-oxoglutarate [cytoplasm] + citrate [mitochondrion] | several | - | C5DYE8_ZYGRC | -
r_1587: 2-oxoglutarate transport | 2-oxoglutarate [cytoplasm] => 2-oxoglutarate [nucleus] | several | - | - | -
r_1587_REV: 2-oxoglutarate transport (reversible) | 2-oxoglutarate [nucleus] => 2-oxoglutarate [cytoplasm] | several | - | - | -
r_1647: AKG transporter, peroxisome | 2-oxoglutarate [cytoplasm] => 2-oxoglutarate [peroxisome] | several | - | - | -
r_1647_REV: AKG transporter, peroxisome (reversible) | 2-oxoglutarate [peroxisome] => 2-oxoglutarate [cytoplasm] | several | - | - | -
r_1652: alpha-ketoglutarate/malate transporter | (S)-malate [extracellular] + 2-oxoglutarate [cytoplasm] => (S)-malate [cytoplasm] + 2-oxoglutarate [extracellular] | several | - | - | -
r_1652_REV: alpha-ketoglutarate/malate transporter (reversible) | (S)-malate [cytoplasm] + 2-oxoglutarate [extracellular] => (S)-malate [extracellular] + 2-oxoglutarate [cytoplasm] | several | - | - | -
r_1901: L-malate transport | (S)-malate [extracellular] => (S)-malate [cytoplasm] | several | - | - | -
r_1901_REV: L-malate transport (reversible) | (S)-malate [cytoplasm] => (S)-malate [extracellular] | several | - | - | -
r_1930_REV: malate/oxaloacetate shuttle (reversible) | (S)-malate [cytoplasm] + oxaloacetate [peroxisome] => (S)-malate [peroxisome] + oxaloacetate [cytoplasm] | several | - | - | -
r_1689_REV: citrate/malate antiport (reversible) | (S)-malate [peroxisome] + citrate [cytoplasm] => (S)-malate [cytoplasm] + citrate [peroxisome] | several | - | - | -
r_1988: oxaloacetate transport | oxaloacetate [cytoplasm] => oxaloacetate [extracellular] | several | - | - | -
r_1988_REV: oxaloacetate transport (reversible) | oxaloacetate [extracellular] => oxaloacetate [cytoplasm] | several | - | - | -
r_4185: oxaloacetate carboxy-lyase (pyruvate-forming) | H+ + oxaloacetate => CO2 + pyruvate | cytoplasm | 4.1.3.17, 4.1.1.3 | ZYRO0G04026g | -
r_4926: 4-aminobutanoate:pyruvate aminotransferase | gamma-aminobutyrate + pyruvate => L-alanine + succinic semialdehyde | cytoplasm | 2.6.1.96 | ZYRO0C18480g | -
r_4482: L-alanine transport in via proton symport | H+ [cytoplasm] + L-alanine [cytoplasm] => H+ [vacuole] + L-alanine [vacuole] | several | - | - | -
r_4203_REV: Vacuolar aminopeptidase 1 (EC 3.4.11.22) (Aminopeptidase yscI) (Leucine aminopeptidase IV) (LAPIV) (Lysosomal aminopeptidase III) (Polypeptidase) (Vacuolar aminopeptidase I) (reversible) | L-alanine + L-glycine => H2O + Ala-Gly | vacuole | 3.4.11.22 | C5DZD0_ZYGRC | -
r_4203: Vacuolar aminopeptidase 1 (EC 3.4.11.22) (Aminopeptidase yscI) (Leucine aminopeptidase IV) (LAPIV) (Lysosomal aminopeptidase III) (Polypeptidase) (Vacuolar aminopeptidase I) | H2O + Ala-Gly => L-alanine + L-glycine | vacuole | 3.4.11.22 | C5DZD0_ZYGRC | -
r_4204_REV: Vacuolar aminopeptidase 1 (EC 3.4.11.22) (Aminopeptidase yscI) (Leucine aminopeptidase IV) (LAPIV) (Lysosomal aminopeptidase III) (Polypeptidase) (Vacuolar aminopeptidase I) (reversible) | L-leucine + L-alanine => H2O + Ala-Leu | vacuole | 3.4.11.22 | C5DZD0_ZYGRC | -
r_4204: Vacuolar aminopeptidase 1 (EC 3.4.11.22) (Aminopeptidase yscI) (Leucine aminopeptidase IV) (LAPIV) (Lysosomal aminopeptidase III) (Polypeptidase) (Vacuolar aminopeptidase I) | H2O + Ala-Leu => L-leucine + L-alanine | vacuole | 3.4.11.22 | C5DZD0_ZYGRC | -
r_4482_REV: L-alanine transport in via proton symport (reversible) | H+ [vacuole] + L-alanine [vacuole] => H+ [cytoplasm] + L-alanine [cytoplasm] | several | - | - | -
r_1183_REV: L-alanine transport (reversible) | H+ [cytoplasm] + L-alanine [cytoplasm] => H+ [extracellular] + L-alanine [extracellular] | several | - | ZYRO0D17908g or C5DZ15_ZYGRC or Zygosaccharomyces_rouxii@Seq_2389 or ZYRO0G12342g or ZYRO0D17952g or C5DV44_ZYGRC or C5DUP3_ZYGRC | -
r_1183: L-alanine transport | H+ [extracellular] + L-alanine [extracellular] => H+ [cytoplasm] + L-alanine [cytoplasm] | several | - | ZYRO0D17908g or C5DZ15_ZYGRC or Zygosaccharomyces_rouxii@Seq_2389 or ZYRO0G12342g or ZYRO0D17952g or C5DV44_ZYGRC or C5DUP3_ZYGRC | -
r_4926_REV: 4-aminobutanoate:pyruvate aminotransferase (reversible) | L-alanine + succinic semialdehyde => gamma-aminobutyrate + pyruvate | cytoplasm | 2.6.1.96 | ZYRO0C18480g | -
r_1608: 4-aminobutyrate transport | gamma-aminobutyrate [cytoplasm] => gamma-aminobutyrate [mitochondrion] | several | - | - | -
r_1608_REV: 4-aminobutyrate transport (reversible) | gamma-aminobutyrate [mitochondrion] => gamma-aminobutyrate [cytoplasm] | several | - | - | -
r_4184_REV: 4-hydroxy-4-methyl-2-oxoglutarate pyruvate-lyase (pyruvate-forming) (reversible) | 2 pyruvate => 4-hydroxy-4-methyl-2-oxoglutarate | cytoplasm | 4.1.3.17, 4.1.1.3 | ZYRO0G04026g | -
r_4184: 4-hydroxy-4-methyl-2-oxoglutarate pyruvate-lyase (pyruvate-forming) | 4-hydroxy-4-methyl-2-oxoglutarate => 2 pyruvate | cytoplasm | 4.1.3.17, 4.1.1.3 | ZYRO0G04026g | -
r_4248_REV: D-serine ammonia-lyase (reversible) | ammonium + pyruvate => D-Serine | cytoplasm | 4.3.1.18 | C5E1A7_ZYGRC | -
r_4248: D-serine ammonia-lyase | D-Serine => ammonium + pyruvate | cytoplasm | 4.3.1.18 | C5E1A7_ZYGRC | -
r_4407_REV: D-O-Phosphoserine phosphohydrolase (reversible) | phosphate + D-Serine => H2O + O-phosphonatooxy-D-serine(2-) | cytoplasm | 3.1.3.3 | - | -
r_4407: D-O-Phosphoserine phosphohydrolase | H2O + O-phosphonatooxy-D-serine(2-) => phosphate + D-Serine | cytoplasm | 3.1.3.3 | - | -
r_4406_REV: D-O-Phosphoserine transport in/out via proton symport (reversible) | H+ [cytoplasm] + O-phosphonatooxy-D-serine(2-) [cytoplasm] => H+ [extracellular] + O-phosphonatooxy-D-serine(2-) [extracellular] | several | - | - | -
r_4406: D-O-Phosphoserine transport in/out via proton symport | H+ [extracellular] + O-phosphonatooxy-D-serine(2-) [extracellular] => H+ [cytoplasm] + O-phosphonatooxy-D-serine(2-) [cytoplasm] | several | - | - | -
arm_r_4156_REV: Methionine aminopeptidase 2 (MAP 2) (MetAP 2) (EC 3.4.11.18) (Peptidase M) (reversible) (arm) | L-methionine + L-alanine => pmet_r_4156_REV | vacuole | - | ZYRO0B04092g or C5DSZ4_ZYGRC | -
r_4156_REVNo1: Methionine aminopeptidase 2 (MAP 2) (MetAP 2) (EC 3.4.11.18) (Peptidase M) (reversible) (No1) | 1.177e-05 prot_C5DQY9 [cytoplasm] + pmet_r_4156_REV [vacuole] => H2O [vacuole] + Met-Ala [vacuole] | several | - | ZYRO0B04092g | -
r_4449_REV: Met-Ala transport via proton symport (cytosol to vacuole) (reversible) | H+ [vacuole] + Met-Ala [vacuole] => H+ [cytoplasm] + Met-Ala [cytoplasm] | several | - | - | -
r_4449: Met-Ala transport via proton symport (cytosol to vacuole) | H+ [cytoplasm] + Met-Ala [cytoplasm] => H+ [vacuole] + Met-Ala [vacuole] | several | - | - | -
arm_r_4156: Methionine aminopeptidase 2 (MAP 2) (MetAP 2) (EC 3.4.11.18) (Peptidase M) (arm) | H2O + Met-Ala => pmet_r_4156 | vacuole | - | ZYRO0B04092g or C5DSZ4_ZYGRC | -
r_4156No1: Methionine aminopeptidase 2 (MAP 2) (MetAP 2) (EC 3.4.11.18) (Peptidase M) (No1) | pmet_r_4156 [vacuole] + 1.177e-05 prot_C5DQY9 [cytoplasm] => L-methionine [vacuole] + L-alanine [vacuole] | several | - | ZYRO0B04092g | -
r_4440_REV: L-methionine transport, vacuoluar (reversible) | L-methionine [vacuole] => L-methionine [cytoplasm] | several | - | - | -
r_4186: L-methionine:thioredoxin-disulfide S-oxidoreductase | H2O + L-methionine + TRX1 disulphide => TRX1 + L-methionine (S)-S-oxide | cytoplasm | 1.8.4.11 | C5E4V0_ZYGRC | -
r_0550: hydrogen peroxide reductase (thioredoxin) | hydrogen peroxide + TRX1 => 2 H2O + TRX1 disulphide | cytoplasm | 1.11.1.15 | C5DWC2_ZYGRC and ZYRO0F01650g | -
r_1991: oxidized thioredoxin transport | TRX1 disulphide [cytoplasm] => TRX1 disulphide [peroxisome] | several | - | - | -
r_1991_REV: oxidized thioredoxin transport (reversible) | TRX1 disulphide [peroxisome] => TRX1 disulphide [cytoplasm] | several | - | - | -
r_4202: L-methionine:oxidized-thioredoxin S-oxidoreductase | H2O + L-methionine + TRX1 disulphide => TRX1 + L-Methionine S-oxide | cytoplasm | 1.8.4.14 | ZYRO0C14476g | -
r_0970: ribonucleoside-triphosphate reductase (ATP) | ATP + TRX1 => dATP + H2O + TRX1 disulphide | cytoplasm | - | ZYRO0F01650g | -
r_1723: dATP deamination | dATP + H+ + H2O => ammonium + dITP | cytoplasm | - | - | -
r_4335No1: Endopolyphosphatase (EC 3.6.1.10) (Deoxyadenosine triphosphate phosphohydrolase) (dATP phosphohydrolase) (EC 3.6.1.-) (Exopolyphosphatase) (EC 3.6.1.11) (Phosphate metabolism protein 5) (No1) | dATP + H2O + 1.8057e-09 prot_C5DWC1 => dADP + H+ + phosphate | cytoplasm | - | C5DWC1_ZYGRC | -
r_1720: dADP transport | dADP [cytoplasm] => dADP [nucleus] | several | - | - | -
r_1720_REV: dADP transport (reversible) | dADP [nucleus] => dADP [cytoplasm] | several | - | - | -
r_1725: dADP deamination | dADP + H+ + H2O => ammonium + dIDP | cytoplasm | - | - | -
r_1729_REVNo1: deoxyadenylate kinase (reversible) (No1) | ADP + dADP + 3.5476e-07 prot_C5DYB2 => ATP + dAMP | cytoplasm | - | C5DYB2_ZYGRC | -
r_4050: DNA pseudoreaction | 0.0036 dAMP + 0.0024 dCMP + 0.0024 dGMP + 0.0036 dTMP => DNA | cytoplasm | - | - | -
r_1729No1: deoxyadenylate kinase (No1) | ATP + dAMP + 1.1111e-05 prot_C5DYB2 => ADP + dADP | cytoplasm | - | C5DYB2_ZYGRC | -
r_4612: TRX1 disulphide transport | TRX1 disulphide [cytoplasm] => TRX1 disulphide [nucleus] | several | - | - | -
r_4612_REV: TRX1 disulphide transport (reversible) | TRX1 disulphide [nucleus] => TRX1 disulphide [cytoplasm] | several | - | - | -
r_0971: ribonucleoside-triphosphate reductase (CTP) | CTP + TRX1 => dCTP + H2O + TRX1 disulphide | cytoplasm | - | ZYRO0F01650g | -
r_0972: ribonucleoside-triphosphate reductase (GTP) | GTP + TRX1 => dGTP + H2O + TRX1 disulphide | cytoplasm | - | ZYRO0F01650g | -
r_1975: nucleoside-triphosphatase (dGTP) | dGTP + H2O => dGDP + H+ + phosphate | cytoplasm | - | - | -
r_1737: dGDP transport | dGDP [cytoplasm] => dGDP [nucleus] | several | - | - | -
r_1737_REV: dGDP transport (reversible) | dGDP [nucleus] => dGDP [cytoplasm] | several | - | - | -
r_1974: nucleoside-diphosphatase (dGDP) | dGDP + H2O => dGMP + H+ + phosphate | cytoplasm | - | - | -
r_0973: ribonucleoside-triphosphate reductase (UTP) | UTP + TRX1 => dUTP + H2O + TRX1 disulphide | cytoplasm | - | ZYRO0F01650g | -
r_2037: reduced thioredoxin transport | TRX1 [cytoplasm] => TRX1 [peroxisome] | several | - | - | -
r_2037_REV: reduced thioredoxin transport (reversible) | TRX1 [peroxisome] => TRX1 [cytoplasm] | several | - | - | -
r_4186_REV: L-methionine:thioredoxin-disulfide S-oxidoreductase (reversible) | TRX1 + L-methionine (S)-S-oxide => H2O + L-methionine + TRX1 disulphide | cytoplasm | 1.8.4.11 | C5E4V0_ZYGRC | -
r_4440: L-methionine transport, vacuoluar | L-methionine [cytoplasm] => L-methionine [vacuole] | several | - | - | -
r_1214_REV: L-methionine transport (reversible) | H+ [cytoplasm] + L-methionine [cytoplasm] => H+ [extracellular] + L-methionine [extracellular] | several | - | C5DZV8_ZYGRC or C5DZ15_ZYGRC or Zygosaccharomyces_rouxii@Seq_2389 or ZYRO0G12342g or ZYRO0D17952g or C5DV44_ZYGRC or C5DRF4_ZYGRC | -
r_1214: L-methionine transport | H+ [extracellular] + L-methionine [extracellular] => H+ [cytoplasm] + L-methionine [cytoplasm] | several | - | C5DZV8_ZYGRC or C5DZ15_ZYGRC or Zygosaccharomyces_rouxii@Seq_2389 or ZYRO0G12342g or ZYRO0D17952g or C5DV44_ZYGRC or C5DRF4_ZYGRC | -
r_4397_REV: N-Acyl-Aliphatic-L-Amino Acid Amidohydrolase (reversible) | acetate + L-methionine => H2O + N(alpha)-acetyl-L-methionine | cytoplasm | 3.5.1.14 | - | -
r_4397: N-Acyl-Aliphatic-L-Amino Acid Amidohydrolase | H2O + N(alpha)-acetyl-L-methionine => acetate + L-methionine | cytoplasm | 3.5.1.14 | - | -
r_1635: acetate transport | acetate [cytoplasm] => acetate [nucleus] | several | - | - | -
r_1635_REV: acetate transport (reversible) | acetate [nucleus] => acetate [cytoplasm] | several | - | - | -
r_4569: Carboxylic ester hydrolases | acetate + H+ + Hydroquinone => H2O + 4-hydroxyphenyl acetate | cytoplasm | 3.1.1.-, 3.1.1.2 | - | -
r_4602: acetate transport | acetate [cytoplasm] => acetate [endoplasmic reticulum] | several | - | - | -
r_4602_REV: acetate transport (reversible) | acetate [endoplasmic reticulum] => acetate [cytoplasm] | several | - | - | -
r_4427_REV: N-Acetylmethionine transport via proton symport (reversible) | H+ [cytoplasm] + N(alpha)-acetyl-L-methionine [cytoplasm] => H+ [extracellular] + N(alpha)-acetyl-L-methionine [extracellular] | several | - | - | -
r_4427: N-Acetylmethionine transport via proton symport | H+ [extracellular] + N(alpha)-acetyl-L-methionine [extracellular] => H+ [cytoplasm] + N(alpha)-acetyl-L-methionine [cytoplasm] | several | - | - | -
r_4202_REV: L-methionine:oxidized-thioredoxin S-oxidoreductase (reversible) | TRX1 + L-Methionine S-oxide => H2O + L-methionine + TRX1 disulphide | cytoplasm | 1.8.4.14 | ZYRO0C14476g | -
r_4478_REV: L-methionine S-oxide transport via diffusion (extracellular) (reversible) | L-Methionine S-oxide [cytoplasm] => L-Methionine S-oxide [extracellular] | several | - | - | -
r_4478: L-methionine S-oxide transport via diffusion (extracellular) | L-Methionine S-oxide [extracellular] => L-Methionine S-oxide [cytoplasm] | several | - | - | -
r_4156No2: Methionine aminopeptidase 2 (MAP 2) (MetAP 2) (EC 3.4.11.18) (Peptidase M) (No2) | pmet_r_4156 [vacuole] + 1.177e-05 prot_C5DSZ4 [cytoplasm] => L-methionine [vacuole] + L-alanine [vacuole] | several | - | C5DSZ4_ZYGRC | -
r_4448_REV: Met-Ala transport via proton symport (extracellular to cytosol) (reversible) | H+ [cytoplasm] + Met-Ala [cytoplasm] => H+ [extracellular] + Met-Ala [extracellular] | several | - | C5DS30_ZYGRC or C5DZR9_ZYGRC | -
r_4448: Met-Ala transport via proton symport (extracellular to cytosol) | H+ [extracellular] + Met-Ala [extracellular] => H+ [cytoplasm] + Met-Ala [cytoplasm] | several | - | C5DS30_ZYGRC or C5DZR9_ZYGRC | -
r_4156_REVNo2: Methionine aminopeptidase 2 (MAP 2) (MetAP 2) (EC 3.4.11.18) (Peptidase M) (reversible) (No2) | 1.177e-05 prot_C5DSZ4 [cytoplasm] + pmet_r_4156_REV [vacuole] => H2O [vacuole] + Met-Ala [vacuole] | several | - | C5DSZ4_ZYGRC | -
r_4472_REV: Ala-Leu transport via proton symport (cytosol to vacuole) (reversible) | H+ [vacuole] + Ala-Leu [vacuole] => H+ [cytoplasm] + Ala-Leu [cytoplasm] | several | - | - | -
r_4472: Ala-Leu transport via proton symport (cytosol to vacuole) | H+ [cytoplasm] + Ala-Leu [cytoplasm] => H+ [vacuole] + Ala-Leu [vacuole] | several | - | - | -
r_4471_REV: Ala-Leu transport via proton symport (extracellular to cytosol) (reversible) | H+ [cytoplasm] + Ala-Leu [cytoplasm] => H+ [extracellular] + Ala-Leu [extracellular] | several | - | C5DS30_ZYGRC or C5DZR9_ZYGRC | -
r_4471: Ala-Leu transport via proton symport (extracellular to cytosol) | H+ [extracellular] + Ala-Leu [extracellular] => H+ [cytoplasm] + Ala-Leu [cytoplasm] | several | - | C5DS30_ZYGRC or C5DZR9_ZYGRC | -
r_4483_REV: Glycine transport (vacuole) (reversible) | H+ [vacuole] + L-glycine [vacuole] => H+ [cytoplasm] + L-glycine [cytoplasm] | several | - | - | -
r_1811: glycine transport | L-glycine [cytoplasm] => L-glycine [mitochondrion] | several | - | C5DUE4_ZYGRC | -
r_1811_REV: glycine transport (reversible) | L-glycine [mitochondrion] => L-glycine [cytoplasm] | several | - | C5DUE4_ZYGRC | -
r_2070: thiazole phosphate synthesis (ribose 5-phosphate) | H+ + L-cysteine + L-glycine + O-acetyl-L-homoserine + ribose-5-phosphate => 4-methyl-5-(2-phosphonooxyethyl)thiazole + acetate + ammonium + CO2 + gamma-aminobutyrate + 3 H2O + pyruvate | cytoplasm | - | - | -
r_2071: thiazole phosphate synthesis (xylulose 5-phosphate) | D-xylulose 5-phosphate + H+ + L-cysteine + L-glycine + O-acetyl-L-homoserine => 4-methyl-5-(2-phosphonooxyethyl)thiazole + acetate + ammonium + CO2 + gamma-aminobutyrate + 3 H2O + pyruvate | cytoplasm | - | - | -
r_4483: Glycine transport (vacuole) | H+ [cytoplasm] + L-glycine [cytoplasm] => H+ [vacuole] + L-glycine [vacuole] | several | - | - | -
r_4737: glycine:oxygen oxidoreductase (deaminating);Aminoacetic acid:oxygen oxidoreductase (deaminating) | H2O + L-glycine + oxygen => ammonium + glyoxylate + hydrogen peroxide | cytoplasm | 1.4.3.19, 1.4.3.3 | ZYRO0A12804g or ZYRO0B01892g or ZYRO0G21538g | -
r_1816: glyoxylate transport | glyoxylate [cytoplasm] => glyoxylate [extracellular] | several | - | ZYRO0A01474g | -
r_1816_REV: glyoxylate transport (reversible) | glyoxylate [extracellular] => glyoxylate [cytoplasm] | several | - | ZYRO0A01474g | -
r_1817: glyoxylate transport | glyoxylate [cytoplasm] => glyoxylate [peroxisome] | several | - | - | -
r_1817_REV: glyoxylate transport (reversible) | glyoxylate [peroxisome] => glyoxylate [cytoplasm] | several | - | - | -
r_4582: malate/beta-methylmalate synthase | glyoxylate + H2O + propionyl-CoA => CoA + H+ + (2R,3S)-3-methylmalate | cytoplasm | 2.3.3.- | - | -
r_4581: (2R,3S)-3-methylmalate:NAD+ oxidoreductase | NAD + (2R,3S)-3-methylmalate => 2-oxobutanoate + CO2 + NADH | cytoplasm | 1.1.1.-, 1.1.1.85 | - | -
r_4315_REV: Glycolate:NAD+ oxidoreductase (reversible) | glyoxylate + H+ + NADH => NAD + glycolate | cytoplasm | 1.1.1.26 | C5DYZ1_ZYGRC | -
r_4315: Glycolate:NAD+ oxidoreductase | NAD + glycolate => glyoxylate + H+ + NADH | cytoplasm | 1.1.1.26 | C5DYZ1_ZYGRC | -
r_4410_REV: 3-oxalomalate glyoxylate-lyase (oxaloacetate-forming) (reversible) | glyoxylate + oxaloacetate => 3-oxalomalate(3-) | cytoplasm | 4.1.3.13 | - | -
r_4410: 3-oxalomalate glyoxylate-lyase (oxaloacetate-forming) | 3-oxalomalate(3-) => glyoxylate + oxaloacetate | cytoplasm | 4.1.3.13 | - | -